Organism: Enterobacter genomosp. O. Proteins placed by automatic annotation (unreviewed entries).

Sub-pathway: glycerone phosphate from L-rhamnose
Step 1 of 3: L-rhamnose isomerase (EC 5.3.1.14). Genes: rhaA (AWI28_18675, A0A0X4ELH0)
  L-rhamnopyranose = L-rhamnulose [RHEA:23160]
Step 2 of 3: rhamnulokinase (EC 2.7.1.5). Genes: rhaB (AWI28_18680, A0A0X4ELK0)
  L-rhamnulose + ATP = L-rhamnulose 1-phosphate + ADP + H(+) [RHEA:20117]
Step 3 of 3: rhamnulose-1-phosphate aldolase (EC 4.1.2.19). Genes: rhaD (AWI28_18670, A0A0X4ELJ1)
  L-rhamnulose 1-phosphate = (S)-lactaldehyde + dihydroxyacetone phosphate [RHEA:19689]

Pathway: L-rhamnose degradation (carbohydrate degradation) in Enterobacter genomosp. O.
